Organism: Kytococcus aerolatus. Proteins placed by automatic annotation (unreviewed entries).

Sub-pathway: glutathione from L-cysteine and L-glutamate
Step 2 of 2: glutathione synthase (EC 6.3.2.3). Genes: gshB (SAMN05445756_1928, A0A212U5K4)
  gamma-L-glutamyl-L-cysteine + glycine + ATP = glutathione + ADP + phosphate + H(+) [RHEA:13557]

Pathway: glutathione biosynthesis (sulfur metabolism) in Kytococcus aerolatus.
